EMBL GEMs Enterovibrio norvegicus DSM 15893: Lysine metabolism
Organism: Enterovibrio norvegicus DSM 15893
6 reactions and 4 genes.
The model file names no subsystems; reactions are grouped by the subsystem or pathway that their identifiers have in BiGG, VMH, KEGG or MetaCyc, so a group may be only a fragment of its pathway.

reaction | equation | compartment | EC | gene rule | PMID
LYSMO: Lysine oxygenase | L-Lysine + O2 => CO2 + H+ + H2O + 5-Aminopentanamide | cytosol | 1.13.12.2 | - | -
APENTAMAH | H2O + 5-Aminopentanamide => 5-Aminopentanoate + Ammonia | cytosol | 3.5.1.30 | - | -
APTNAT: 5-aminopentanoate:2-oxoglutarate aminotransferase | 2-Oxoglutarate + 5-Aminopentanoate <=> L-Glutamate + 5-Oxopentanoate | cytosol | 2.6.1.48 | - | -
OXPTNDH: Glutarate-semialdehyde:NAD+ oxidoreductase | H2O + Nicotinamide adenine dinucleotide + 5-Oxopentanoate => 2 H+ + Nicotinamide adenine dinucleotide - reduced + Glutarate | cytosol | 1.2.1.20 | cspE or BM082_RS04235 or BM082_RS23040 | -
GLCOAS: Glutaryl-CoA synthetase | ATP + Coenzyme A + Glutarate => ADP + Phosphate + Glutaryl-CoA | cytosol | 6.2.1.6 | sucD | -
GLUTCOADHc: Glutaryl-CoA dehydrogenase (citosol) | Flavin adenine dinucleotide oxidized + H+ + Glutaryl-CoA => Crotonoyl-CoA + CO2 + Flavin adenine dinucleotide reduced | cytosol | 1.3.99.7 | - | -